Organism: Turneriella parva DSM 21527. Proteins placed by automatic annotation (unreviewed entries).

Sub-pathway: L-isoleucine from 2-oxobutanoate
Step 1 of 4: acetolactate synthase (EC 2.2.1.6). Genes: Turpa_0408 (I4B1A7), Turpa_3281 (I4B9G3)
  2 pyruvate + H(+) = (2S)-2-acetolactate + CO2 [RHEA:25249]
Step 2 of 4: ketol-acid reductoisomerase (NADP(+)) (EC 1.1.1.86); ketol-acid reductoisomerase [NAD(P)(+)] (EC 1.1.1.383). Genes: ilvC (Turpa_2291, I4B6M9)
  (2R)-2,3-dihydroxy-3-methylbutanoate + NADP(+) = (2S)-2-acetolactate + NADPH + H(+) [RHEA:22068]
  (2R,3R)-2,3-dihydroxy-3-methylpentanoate + NADP(+) = (S)-2-ethyl-2-hydroxy-3-oxobutanoate + NADPH + H(+) [RHEA:13493]
Step 3 of 4: dihydroxy-acid dehydratase (EC 4.2.1.9). Genes: ilvD (Turpa_3106, I4B8Y8)
  (2R,3R)-2,3-dihydroxy-3-methylpentanoate = (S)-3-methyl-2-oxopentanoate + H2O [RHEA:27694]
  (2R)-2,3-dihydroxy-3-methylbutanoate = 3-methyl-2-oxobutanoate + H2O [RHEA:24809]
Step 4 of 4: branched-chain-amino-acid transaminase (EC 2.6.1.42). Genes: ilvE (Turpa_2852, I4B884)
  L-isoleucine + 2-oxoglutarate = (S)-3-methyl-2-oxopentanoate + L-glutamate [RHEA:24801]
  L-valine + 2-oxoglutarate = 3-methyl-2-oxobutanoate + L-glutamate [RHEA:24813]
  L-leucine + 2-oxoglutarate = 4-methyl-2-oxopentanoate + L-glutamate [RHEA:18321]

Pathway: L-isoleucine biosynthesis (amino-acid biosynthesis) in Turneriella parva DSM 21527.
